Predicted complex ASAP3-CBL-CUTA-DIXDC1 and others
Organism: Homo sapiens
Complex Portal accession: CPX-10562

Components:
CUTA (Protein CutA, UniProt O60888)
CBL (E3 ubiquitin-protein ligase CBL, UniProt P22681)
SHB (SH2 domain-containing adapter protein B, UniProt Q15464)
DIXDC1 (Dixin, UniProt Q155Q3)
ASAP3 (Arf-GAP with SH3 domain, ANK repeat and PH domain-containing protein 3, UniProt Q8TDY4)
FBLIM1 (Filamin-binding LIM protein 1, UniProt Q8WUP2)

hu.MAP: huMAP3_12360.1
Evidence: machine learning method evidence used in automatic assertion (ECO:0008004)